A KEGG organism pathway
Organism: Xanthomonas prunicola (Prokaryotes > Bacteria > other Gammaproteobacteria > Xanthomonas)
Projected from a reference pathway through KEGG orthologs, so not all of it need apply to this organism.

Reaction sequence 1
(1) L-Leucine <=> 4-Methyl-2-oxopentanoate. L-Leucine + 2-Oxoglutarate <=> 4-Methyl-2-oxopentanoate + L-Glutamate (R01090, EC 2.6.1.42). Catalysed by branched-chain amino acid aminotransferase: MUG10_05440.
(2) 4-Methyl-2-oxopentanoate + Enzyme N6-(lipoyl)lysine => [Dihydrolipoyllysine-residue (2-methylpropanoyl)transferase] S-(3-methylbutanoyl)dihydrolipoyllysine. 4-Methyl-2-oxopentanoate + Thiamin diphosphate <=> 3-Methyl-1-hydroxybutyl-ThPP + CO2 (R07601, EC 1.2.4.4). Catalysed by 2-oxoisovalerate dehydrogenase E1 component subunit alpha: pdhA (MUG10_08035); 2-oxoisovalerate dehydrogenase E1 component subunit beta: MUG10_08040. Then: 3-Methyl-1-hydroxybutyl-ThPP + Enzyme N6-(lipoyl)lysine <=> [Dihydrolipoyllysine-residue (2-methylpropanoyl)transferase] S-(3-methylbutanoyl)dihydrolipoyllysine + Thiamin diphosphate (R07602, EC 1.2.4.4). Catalysed by 2-oxoisovalerate dehydrogenase E1 component subunit alpha: pdhA; 2-oxoisovalerate dehydrogenase E1 component subunit beta: MUG10_08040.
(3) [Dihydrolipoyllysine-residue (2-methylpropanoyl)transferase] S-(3-methylbutanoyl)dihydrolipoyllysine => 3-Methylbutanoyl-CoA + Enzyme N6-(dihydrolipoyl)lysine. 3-Methylbutanoyl-CoA + Enzyme N6-(dihydrolipoyl)lysine <=> CoA + [Dihydrolipoyllysine-residue (2-methylpropanoyl)transferase] S-(3-methylbutanoyl)dihydrolipoyllysine (R04097, EC 2.3.1.168). Catalysed by 2-oxoisovalerate dehydrogenase E2 component (dihydrolipoyl transacylase): MUG10_08050.
(4) Enzyme N6-(dihydrolipoyl)lysine => Enzyme N6-(lipoyl)lysine. Enzyme N6-(dihydrolipoyl)lysine + NAD+ <=> Enzyme N6-(lipoyl)lysine + NADH + H+ (R07618, EC 1.8.1.4). Catalysed by dihydrolipoyl dehydrogenase: lpdA (MUG10_13635), lpdA (MUG10_01760).
(5) From the product of step 3: 3-Methylbutanoyl-CoA => 3-Methylcrotonyl-CoA. 3-Methylbutanoyl-CoA + FAD <=> 3-Methylcrotonyl-CoA + FADH2 (R04095, EC 1.3.8.4). Catalysed by isovaleryl-CoA dehydrogenase: MUG10_08980.
(6) 3-Methylcrotonyl-CoA => 3-Methylglutaconyl-CoA. ATP + 3-Methylcrotonyl-CoA + HCO3- <=> ADP + Orthophosphate + 3-Methylglutaconyl-CoA (R04138, EC 6.4.1.4). Catalysed by 3-methylcrotonyl-CoA carboxylase alpha subunit: MUG10_08990; 3-methylcrotonyl-CoA carboxylase beta subunit: MUG10_08985.
(7) 3-Methylglutaconyl-CoA <=> (S)-3-Hydroxy-3-methylglutaryl-CoA. (S)-3-Hydroxy-3-methylglutaryl-CoA <=> 3-Methylglutaconyl-CoA + H2O (R02085, EC 4.2.1.18). Catalysed by methylglutaconyl-CoA hydratase: MUG10_22685.
(8) (S)-3-Hydroxy-3-methylglutaryl-CoA => Acetoacetate. (S)-3-Hydroxy-3-methylglutaryl-CoA <=> Acetyl-CoA + Acetoacetate (R01360, EC 4.1.3.4). Catalysed by hydroxymethylglutaryl-CoA lyase: MUG10_22690.

Further reactions
- L-Leucine <=> 4-Methyl-2-oxopentanoate. L-Leucine + H2O + NAD+ <=> 4-Methyl-2-oxopentanoate + Ammonia + NADH + H+ (R01088, EC 1.4.1.9). Catalysed by leucine dehydrogenase: MUG10_02995.
- 3-Methyl-2-oxobutanoic acid + Thiamin diphosphate => 2-Methyl-1-hydroxypropyl-ThPP. 3-Methyl-2-oxobutanoic acid + Thiamin diphosphate <=> 2-Methyl-1-hydroxypropyl-ThPP + CO2 (R07599, EC 1.2.4.4). Catalysed by 2-oxoisovalerate dehydrogenase E1 component subunit alpha: pdhA; 2-oxoisovalerate dehydrogenase E1 component subunit beta: MUG10_08040.
- 2-Methyl-1-hydroxypropyl-ThPP + Enzyme N6-(lipoyl)lysine <=> [Dihydrolipoyllysine-residue (2-methylpropanoyl)transferase] S-(2-methylpropanoyl)dihydrolipoyllysine + Thiamin diphosphate (R07600, EC 1.2.4.4). Catalysed by 2-oxoisovalerate dehydrogenase E1 component subunit alpha: pdhA; 2-oxoisovalerate dehydrogenase E1 component subunit beta: MUG10_08040.
- (S)-3-Methyl-2-oxopentanoic acid + Thiamin diphosphate => 2-Methyl-1-hydroxybutyl-ThPP. (S)-3-Methyl-2-oxopentanoic acid + Thiamin diphosphate <=> 2-Methyl-1-hydroxybutyl-ThPP + CO2 (R07603, EC 1.2.4.4). Catalysed by 2-oxoisovalerate dehydrogenase E1 component subunit alpha: pdhA; 2-oxoisovalerate dehydrogenase E1 component subunit beta: MUG10_08040.
- Enzyme N6-(lipoyl)lysine + 2-Methyl-1-hydroxybutyl-ThPP => [Dihydrolipoyllysine-residue (2-methylpropanoyl)transferase] S-(2-methylbutanoyl)dihydrolipoyllysine + Thiamin diphosphate. 2-Methyl-1-hydroxybutyl-ThPP + Enzyme N6-(lipoyl)lysine <=> [Dihydrolipoyllysine-residue (2-methylpropanoyl)transferase] S-(2-methylbutanoyl)dihydrolipoyllysine + Thiamin diphosphate (R07604, EC 1.2.4.4). Catalysed by 2-oxoisovalerate dehydrogenase E1 component subunit alpha: pdhA; 2-oxoisovalerate dehydrogenase E1 component subunit beta: MUG10_08040.
- [Dihydrolipoyllysine-residue (2-methylpropanoyl)transferase] S-(2-methylbutanoyl)dihydrolipoyllysine => (S)-2-Methylbutanoyl-CoA + Enzyme N6-(dihydrolipoyl)lysine. (S)-2-Methylbutanoyl-CoA + Enzyme N6-(dihydrolipoyl)lysine <=> CoA + [Dihydrolipoyllysine-residue (2-methylpropanoyl)transferase] S-(2-methylbutanoyl)dihydrolipoyllysine (R03174, EC 2.3.1.168). Catalysed by 2-oxoisovalerate dehydrogenase E2 component (dihydrolipoyl transacylase): MUG10_08050.
- 2-Methylbut-2-enoyl-CoA => (2S,3S)-3-Hydroxy-2-methylbutanoyl-CoA. (2S,3S)-3-Hydroxy-2-methylbutanoyl-CoA <=> 2-Methylbut-2-enoyl-CoA + H2O (R04204, EC 4.2.1.17). Catalysed by 3-hydroxyacyl-CoA dehydrogenase / enoyl-CoA hydratase / 3-hydroxybutyryl-CoA epimerase: MUG10_03160.
- (2S,3S)-3-Hydroxy-2-methylbutanoyl-CoA <=> 2-Methylacetoacetyl-CoA. (2S,3S)-3-Hydroxy-2-methylbutanoyl-CoA + NAD+ <=> 2-Methylacetoacetyl-CoA + NADH + H+ (R04203, EC 1.1.1.35). Catalysed by 3-hydroxyacyl-CoA dehydrogenase / enoyl-CoA hydratase / 3-hydroxybutyryl-CoA epimerase: MUG10_03160.
- 2-Methylacetoacetyl-CoA => Propanoyl-CoA + Acetyl-CoA. Propanoyl-CoA + Acetyl-CoA <=> CoA + 2-Methylacetoacetyl-CoA (R00927, EC 2.3.1.16). Catalysed by acetyl-CoA acyltransferase: MUG10_21860.
- Acetyl-CoA <=> Acetoacetyl-CoA. 2 Acetyl-CoA <=> CoA + Acetoacetyl-CoA (R00238, EC 2.3.1.16, 2.3.1.9). Catalysed by acetyl-CoA C-acetyltransferase: MUG10_09260, MUG10_03005; acetyl-CoA acyltransferase: MUG10_21860.
- [Dihydrolipoyllysine-residue (2-methylpropanoyl)transferase] S-(2-methylpropanoyl)dihydrolipoyllysine => 2-Methylpropanoyl-CoA + Enzyme N6-(dihydrolipoyl)lysine. 2-Methylpropanoyl-CoA + Enzyme N6-(dihydrolipoyl)lysine <=> CoA + [Dihydrolipoyllysine-residue (2-methylpropanoyl)transferase] S-(2-methylpropanoyl)dihydrolipoyllysine (R02662, EC 2.3.1.168). Catalysed by 2-oxoisovalerate dehydrogenase E2 component (dihydrolipoyl transacylase): MUG10_08050.
- 2-Methylprop-2-enoyl-CoA => (S)-3-Hydroxyisobutyryl-CoA. 2-Methylprop-2-enoyl-CoA + H2O <=> (S)-3-Hydroxyisobutyryl-CoA (R04224, EC 4.2.1.17). Catalysed by 3-hydroxyacyl-CoA dehydrogenase / enoyl-CoA hydratase / 3-hydroxybutyryl-CoA epimerase: MUG10_03160.
- (S)-3-Hydroxyisobutyrate <=> (S)-Methylmalonate semialdehyde. (S)-3-Hydroxyisobutyrate + NAD+ <=> (S)-Methylmalonate semialdehyde + NADH + H+ (R05066, EC 1.1.1.31). Catalysed by 3-hydroxyisobutyrate dehydrogenase: mmsB (MUG10_03175).
- (S)-Methylmalonate semialdehyde => Methylmalonate. (S)-Methylmalonate semialdehyde + NAD+ + H2O <=> Methylmalonate + NADH + H+ (R03869, EC 1.2.1.3). Catalysed by aldehyde dehydrogenase (NAD+): MUG10_05665.
- 3-Methylcrotonyl-CoA <=> 3-Hydroxyisovaleryl-CoA. 3-Hydroxyisovaleryl-CoA <=> 3-Methylcrotonyl-CoA + H2O (R04137, EC 4.2.1.17). Catalysed by 3-hydroxyacyl-CoA dehydrogenase / enoyl-CoA hydratase / 3-hydroxybutyryl-CoA epimerase: MUG10_03160.
- Acetoacetate <=> Acetoacetyl-CoA. Succinyl-CoA + Acetoacetate <=> Succinate + Acetoacetyl-CoA (R00410, EC 2.8.3.5). Catalysed by 3-oxoacid CoA-transferase subunit A: MUG10_14030; 3-oxoacid CoA-transferase subunit B: MUG10_14035.
- L-Valine <=> 3-Methyl-2-oxobutanoic acid. L-Valine + 2-Oxoglutarate <=> 3-Methyl-2-oxobutanoic acid + L-Glutamate (R01214, EC 2.6.1.42). Catalysed by branched-chain amino acid aminotransferase: MUG10_05440.
- L-Valine <=> 3-Methyl-2-oxobutanoic acid. L-Valine + H2O + NAD+ <=> 3-Methyl-2-oxobutanoic acid + Ammonia + NADH + H+ (R01434, EC 1.4.1.9). Catalysed by leucine dehydrogenase: MUG10_02995.
- 2-Methyl-3-oxopropanoate => Propanoyl-CoA. 2-Methyl-3-oxopropanoate + CoA + NAD+ <=> Propanoyl-CoA + CO2 + NADH + H+ (R00922, EC 1.2.1.27). Catalysed by malonate-semialdehyde dehydrogenase (acetylating) / methylmalonate-semialdehyde dehydrogenase: MUG10_03195.
- L-Isoleucine <=> (S)-3-Methyl-2-oxopentanoic acid. L-Isoleucine + 2-Oxoglutarate <=> (S)-3-Methyl-2-oxopentanoic acid + L-Glutamate (R02199, EC 2.6.1.42). Catalysed by branched-chain amino acid aminotransferase: MUG10_05440.
- L-3-Aminoisobutanoate <=> (S)-Methylmalonate semialdehyde. L-Alanine + (S)-Methylmalonate semialdehyde <=> Pyruvate + L-3-Aminoisobutanoate (R04187, EC 2.6.1.18). Catalysed by beta-alanine--pyruvate transaminase: MUG10_19245.

The pathway described above: Valine, leucine and isoleucine degradation - Xanthomonas prunicola
KEGG pathway xpr00280
Class: Metabolism > Amino acid metabolism

Modules complete in this genome
- Leucine degradation, leucine => acetoacetate + acetyl-CoA (M00036)
